Organism: Prasinoderma coloniale
Source: MapMan bin assignment (PLAZA 5.0)

Genes assigned to this bin (1):
- PRCOL_00003995

MapMan bin: Vesicle trafficking > post-Golgi trafficking > target membrane fusion > membrane fusion complexes > Qc-type SNARE components > SFT12-group component
Identifier: 22.3.5.1.4.5
Parent bin: Vesicle trafficking > post-Golgi trafficking > target membrane fusion > membrane fusion complexes > Qc-type SNARE components
